A KEGG organism pathway
Organism: Mycobacterium novum (Prokaryotes > Bacteria > Actinomycetota > Mycobacterium)
Genes are placed on KEGG's reference pathway by orthology. The organism may not use every step.
Only part of this genome's gene assignments is listed here.

Reaction sequence 1:
(1) Sulfate <=> Adenylyl sulfate. ATP + Sulfate <=> Diphosphate + Adenylyl sulfate (R00529, EC 2.7.7.4). Catalysed by bifunctional enzyme CysN/CysC: cysNC (MNVM_05780); sulfate adenylyltransferase subunit 2: cysD (MNVM_05790).
(2) Adenylyl sulfate => 3'-Phosphoadenylyl sulfate. ATP + Adenylyl sulfate <=> ADP + 3'-Phosphoadenylyl sulfate (R00509, EC 2.7.1.25). Catalysed by bifunctional enzyme CysN/CysC: cysNC.
(3) 3'-Phosphoadenylyl sulfate => Sulfite. Thioredoxin + 3'-Phosphoadenylyl sulfate <=> Thioredoxin disulfide + Sulfite + Adenosine 3',5'-bisphosphate (R02021, EC 1.8.4.8). Catalysed by phosphoadenosine phosphosulfate reductase: cysH (MNVM_03730).
(4) Sulfite <=> Hydrogen sulfide. Hydrogen sulfide + 6 Oxidized ferredoxin + 3 H2O <=> Sulfite + 6 Reduced ferredoxin + 6 H+ (R00859, EC 1.8.7.1). Catalysed by sulfite reductase (ferredoxin): MNVM_03720.

Reaction sequence 2:
(1) L-Serine => O-Acetyl-L-serine. L-Serine + Acetyl-CoA <=> O-Acetyl-L-serine + CoA (R00586, EC 2.3.1.30). Catalysed by serine O-acetyltransferase: MNVM_02200.
(2) O-Acetyl-L-serine + Hydrogen sulfide => L-Cysteine. O-Acetyl-L-serine + Hydrogen sulfide <=> L-Cysteine + Acetate (R00897, EC 2.5.1.47). Catalysed by cysteine synthase: MNVM_02190, MNVM_22360.

Further reactions:
  Thiosulfate => Tetrathionate. 2 Thiosulfate + Decylubiquinone <=> Tetrathionate + Decylubiquinol (R07177, EC 1.8.5.2). Catalysed by thiosulfate dehydrogenase (quinone): MNVM_15630.
  3'-Phosphoadenylyl sulfate => Adenylyl sulfate. 3'-Phosphoadenylyl sulfate + H2O <=> Adenylyl sulfate + Orthophosphate (R00508, EC 3.1.3.7). Catalysed by 3'(2'), 5'-bisphosphate nucleotidase: cysQ (MNVM_00980), MNVM_05770; bifunctional oligoribonuclease and PAP phosphatase NrnA: MNVM_34860.
  O-Succinyl-L-homoserine + Hydrogen sulfide => Succinate + L-Homocysteine. O-Succinyl-L-homoserine + Hydrogen sulfide <=> L-Homocysteine + Succinate (R01288, EC 2.5.1.48, 2.5.1.-). Catalysed by cystathionine gamma-synthase: metB (MNVM_08120); O-succinylhomoserine sulfhydrylase: metZ (MNVM_14520).
  Methanethiol => Dimethyl sulfide. S-Adenosyl-L-methionine + Methanethiol <=> S-Adenosyl-L-homocysteine + Dimethyl sulfide (R11546, EC 2.1.1.334). Catalysed by methanethiol S-methyltransferase: MNVM_02870.
  Thiosulfate => Sulfite. Thiosulfate + Cyanide ion <=> Sulfite + Thiocyanate (R01931, EC 2.8.1.1). Catalysed by thiosulfate/3-mercaptopyruvate sulfurtransferase: MNVM_03300, MNVM_25350, sseA (MNVM_30270).
  L-Homoserine => O-Succinyl-L-homoserine. Succinyl-CoA + L-Homoserine <=> CoA + O-Succinyl-L-homoserine (R01777, EC 2.3.1.46). Catalysed by homoserine O-acetyltransferase/O-succinyltransferase: metX (MNVM_28810).

Other genes on the map:
  cysA (MNVM_03770): sulfate/thiosulfate import ATP-binding protein CysA [K02045; EC 7.3.2.3]
  cysT (MNVM_03790): sulfate/thiosulfate transport system permease protein [K02046]
  cysW (MNVM_03780): sulfate/thiosulfate transport system permease protein [K02047]
  MNVM_37280: putative nitrate ABC transporter, ATP-binding protein [K15555; EC 7.6.2.14]
  subI (MNVM_03800): sulfate/thiosulfate transport system substrate-binding protein [K23163]

This pathway is Sulfur metabolism - Mycobacterium novum.
KEGG pathway mnm00920
Class: Metabolism > Energy metabolism

Sulfur is an essential element for life and the metabolism of organic sulfur compounds plays an important role in the global sulfur cycle. Sulfur occurs in various oxidation states ranging from +6 in sulfate to -2 in sulfide (H2S). Sulfate reduction can occur in both an energy consuming assimilatory pathway and an energy producing dissimilatory pathway. The assimilatory pathway, which is found in a wide range of organisms, produces reduced sulfur compounds for the biosynthesis of S-containing amino acids and does not lead to direct excretion of sulfide. In the dissimilatory pathway, which is restricted to obligatory anaerobic bacterial and archaeal lineages, sulfate (or sulfur) is the terminal electron acceptor of the respiratory chain producing large quantities of inorganic sulfide. Both pathways start from the activation of sulfate by reaction with ATP to form adenylyl sulfate (APS). In the assimilatory pathway APS is converted to 3'-phosphoadenylyl sulfate (PAPS) and then reduced to sulfite, and sulfite is further reduced to sulfide by the assimilatory sulfite reductase. In the dissimilatory pathway APS is directly reduced to sulfite, and sulfite is further reduced to sulfide by the dissimilatory sulfite reductase. The capacity for oxidation of sulfur is quite widespread among bacteria and archaea, comprising phototrophs and chemolithoautotrophs. The SOX (sulfur-oxidation) system is a well-known sulfur oxidation pathway and is found in both photosynthetic and non-photosynthetic sulfur-oxidizing bacteria. Green sulfur bacteria and purple sulfur bacteria carry out anoxygenic photosynthesis with reduced sulfur compounds such as sulfide and elemental sulfur, as well as thiosulfate (in some species with the SOX system), as the electron donor for photoautotrophic growth. In some chemolithoautotrophic sulfur oxidizers (such as Thiobacillus denitrificans), it has been suggested that dissimilatory sulfur reduction enzymes operate in the reverse direction, forming a sulfur oxidation pathway from sulfite to APS and then to sulfate.

Modules complete in this genome:
  Cysteine biosynthesis, serine => cysteine (M00021)
  Assimilatory sulfate reduction, sulfate => H2S (M00176)
